AGORA2 Corynebacteriumruchotii NCTC10254: genome-scale metabolic model of Corynebacteriumruchotii NCTC10254 (version 2.01)
AGORA2 reconstructs the metabolism of human-associated microbes: drafts from KBase/ModelSEED refined with the DEMETER pipeline (Heinken et al. 2023, PMID 36658342).

The model has 954 reactions, 931 metabolites and 532 genes. Metabolites by compartment: cytoplasm 831, extracellular 100.
Reactions are grouped by the subsystem they have in other AGORA2 strains.

Subsystems (reactions, genes):
- Glycerophospholipid metabolism: 115, 9
- Exchange/demand reaction: 112, 97
- Transport, extracellular: 109, 67
- Fatty acid synthesis: 81, 5
- Cell wall biosynthesis: 43, 15
- Nucleotide interconversion: 38, 19
- Glycolysis/gluconeogenesis: 29, 23
- Valine, leucine, and isoleucine metabolism: 26, 14
- Vitamin B12 metabolism: 25, 13
- Folate metabolism: 20, 14
- Methionine and cysteine metabolism: 18, 13
- Peptide metabolism: 18, 6
- Terpenoid backbone biosynthesis: 18, 9
- Ubiquinone and other terpenoid-quinone biosynthesis: 17, 4
- Citric acid cycle: 17, 8
- Histidine metabolism: 16, 18
- Glycine, serine, alanine, and threonine metabolism: 14, 17
- Pentose phosphate pathway: 14, 10
- Purine synthesis: 12, 13
- Starch and sucrose metabolism: 12, 6
- Pyruvate metabolism: 10, 10
- Phenylalanine metabolism: 10, 11
- Heme synthesis: 10, 9
- Arginine and proline metabolism: 9, 6
- CoA synthesis: 9, 7
- NAD metabolism: 9, 7
- Aminosugar metabolism: 8, 8
- Tryptophan metabolism: 8, 8
- Respiration: 8, 19
- Vitamin B6 metabolism: 7, 5
- Alanine and aspartate metabolism: 7, 6
- Thiamine metabolism: 7, 6
- Propanoate metabolism: 6, 7
- Pyrimidine synthesis: 6, 9
- Glutamate metabolism: 6, 6
- Lysine metabolism: 5, 5
- Fructose and mannose metabolism: 5, 4
- Purine catabolism: 4, 6
- Urea cycle: 4, 3
- Nucleotide salvage pathway: 4, 4
- Vitamin B2 metabolism: 4, 3
- Sulfur metabolism: 4, 5
- Beta-alanine metabolism: 3, 1
- Butanoate metabolism: 3, 3
- Cholesterol metabolism: 3, 2
- Galactose metabolism: 3, 5
- Tyrosine metabolism: 3, 3
- Inositol phosphate metabolism: 3, 2
- ROS detoxification: 3, 4
- Unassigned: 3, 2
- Fatty acid oxidation: 2, 1
- Glutathione metabolism: 2, 6
- Biotin metabolism: 2, 2
- Benzoate degradation: 2, 2
- Nucleotide sugar metabolism: 2, 2
- tRNA Charging: 2, 2
- Glyoxylate and dicarboxylate metabolism: 2, 2
- Others: 2, 6
- Carbon fixation pathways in prokaryotes: 1, 1
- Pentose and glucuronate interconversions: 1, 1
- Pyrimidine catabolism: 1, 1
- Tetrahydrobiopterin metabolism: 1, 1
- Miscellaneous: 1, 1
- Biosynthesis of siderophore group nonribosomal peptides: 1, 1
- Squalene and cholesterol synthesis: 1, 2
- Oxidative phosphorylation: 1, 1
- Lipopolysaccharide biosynthesis: 1, 1
- Reactions with no subsystem: 1, 0